S-adenosylmethioninamine biosynthesis in Donacobius atricapilla

Class: Amine and polyamine biosynthesis. Proteins placed by automatic annotation (unreviewed entries).

Sub-pathway: S-adenosylmethioninamine from S-adenosyl-L-methionine
Step 1 of 1: adenosylmethionine decarboxylase (EC 4.1.1.50). Genes: Amd1 (DONATR_R05313, A0A851JQB8)
  S-adenosyl-L-methionine + H(+) = S-adenosyl 3-(methylsulfanyl)propylamine + CO2 [RHEA:15981]
